CTP biosynthesis via de novo pathway in Rickettsia africae ESF-5

Class: Pyrimidine metabolism. Proteins placed by automatic annotation (unreviewed entries).

Sub-pathway: UDP from UMP (UMPK route)
Step 1 of 1: UMP kinase (EC 2.7.4.22). Genes: pyrH (RAF_ORF0187, C3PMJ4)
  UMP + ATP = UDP + ADP [RHEA:24400]

Sub-pathway: CTP from UDP
Step 2 of 2: CTP synthase (glutamine hydrolyzing) (EC 6.3.4.2). Genes: pyrG (RAF_ORF0484, C3PN95)
  UTP + L-glutamine + ATP + H2O = CTP + L-glutamate + ADP + phosphate + 2 H(+) [RHEA:26426]
  L-glutamine + H2O = L-glutamate + NH4(+) [RHEA:15889]
  UTP + NH4(+) + ATP = CTP + ADP + phosphate + 2 H(+) [RHEA:16597]
